Organism: Trifolium pratense
Source: MapMan bin assignment (PLAZA 5.0)

Genes assigned to this bin (2):
- TPR.G2448
- TPR.G2424

MapMan bin: Photosynthesis > photophosphorylation > chlororespiration > NADH dehydrogenase-like (NDH) complex > assembly and maintenance > ndhA-specific mRNA splicing factor
Identifier: 1.1.8.1.6.1
Parent bin: Photosynthesis > photophosphorylation > chlororespiration > NADH dehydrogenase-like (NDH) complex > assembly and maintenance
